Urea degradation in Streptomyces curacoi

Class: Nitrogen metabolism. Proteins placed by automatic annotation (unreviewed entries).

Sub-pathway: CO(2) and NH(3) from urea (urease route)
Step 1 of 1: urease (EC 3.5.1.5). Genes: ureC (AQI70_34310, A0A117NUY8), ureAB (AQI70_34305, A0A117NV01), ureB (AQI70_30655, A0A117NYX5), ureA (AQI70_30660, A0A117NYX8), ureC (AQI70_30650, A0A117NYY7)
  urea + 2 H2O + H(+) = hydrogencarbonate + 2 NH4(+) [RHEA:20557]
